Pathway: Mismatch repair - Cyprinodon tularosa (White Sands pupfish)
KEGG pathway ctul03430
Organism: Cyprinodon tularosa (White Sands pupfish) (Eukaryotes > Animals > Fishes > other Teleostei)
Genes are placed on KEGG's reference pathway by orthology. The organism may not use every step.
Class: Genetic Information Processing > Replication and repair

DNA mismatch repair (MMR) is a highly conserved biological pathway that plays a key role in maintaining genomic stability. MMR corrects DNA mismatches generated during DNA replication, thereby preventing mutations from becoming permanent in dividing cells. MMR also suppresses homologous recombination and was recently shown to play a role in DNA damage signaling. Defects in MMR are associated with genome-wide instability, predisposition to certain types of cancer including HNPCC, resistance to certain chemotherapeutic agents, and abnormalities in meiosis and sterility in mammalian systems. The Escherichia coli MMR pathway has been extensively studied and is well characterized. In E. coli, the mismatch-activated MutS-MutL-ATP complex licenses MutH to incise the nearest unmethylated GATC sequence. UvrD and an exonuclease generate a gap. This gap is filled by pol III and DNA ligase. The GATC sites are then methylated by Dam. Several human MMR proteins have been identified based on their homology to E. coli MMR proteins. These include human homologs of MutS and MutL. Although E. coli MutS and MutL proteins are homodimers, human MutS and MutL homologs are heterodimers. The role of hemimethylated dGATC sites as a signal for strand discrimination is not conserved from E. coli to human. Human MMR is presumed to be nick-directed in vivo, and is thought to discriminate daughter and template strands using a strand-specific nick.

Genes
- pold1 (119781700): DNA polymerase delta catalytic subunit isoform X1 [K02327; EC 2.7.7.7]
- pold2 (119784941): DNA polymerase delta subunit 2 [K02328]
- ssbp1 (119793173): single-stranded DNA-binding protein, mitochondrial [K03111]
- pold3 (119787132): DNA polymerase delta subunit 3 [K03504]
- pold4 (119776268): DNA polymerase delta subunit 4 isoform X1 [K03505]
- pcna (119778118): proliferating cell nuclear antigen [K04802]
- 119775655: replication protein A 70 kDa DNA-binding subunit-like [K07466]
- rpa1 (119795399): replication protein A 70 kDa DNA-binding subunit [K07466]
- mlh1 (119781078): DNA mismatch repair protein Mlh1 isoform X1 [K08734]
- msh2 (119781922): DNA mismatch repair protein Msh2 [K08735]
- msh3 (119798590): DNA mismatch repair protein Msh3 [K08736]
- msh6 (119780199): DNA mismatch repair protein Msh6 [K08737]
- mlh3 (119787544): DNA mismatch repair protein Mlh3 isoform X1 [K08739]
- 119777414: replication protein A 32 kDa subunit-like [K10739]
- rpa2 (119797868): replication protein A 32 kDa subunit [K10739]
- rpa3 (119776735): replication protein A 14 kDa subunit [K10740]
- exo1 (119796153): exonuclease 1 [K10746; EC 3.1.-.-]
- lig1 (119779527): DNA ligase 1 [K10747; EC 6.5.1.1, 6.5.1.6, 6.5.1.7]
- rfc1 (119774995): replication factor C subunit 1 [K10754]
- rfc4 (119790043): replication factor C subunit 4 [K10755]
- rfc2 (119791962): replication factor C subunit 2 [K10755]
- rfc3 (119779204): replication factor C subunit 3 [K10756]
- rfc5 (119788868): replication factor C subunit 5 [K10756]
- pms2 (119792863): mismatch repair endonuclease PMS2 [K10858]
